Malonyl-CoA biosynthesis in Myotis davidii

Class: Lipid metabolism. Proteins placed by automatic annotation (unreviewed entries).

Sub-pathway: malonyl-CoA from acetyl-CoA
Step 1 of 1: acetyl-CoA carboxylase (EC 6.4.1.2). Genes: MDA_GLEAN10018450 (L5LZH0), MDA_GLEAN10012119 (L5MBZ6)
  hydrogencarbonate + acetyl-CoA + ATP = malonyl-CoA + ADP + phosphate + H(+) [RHEA:11308]
